Carbohydrate-active enzymes of one genome, by CAZy family (locus or protein name [GenBank protein]).
Glycoside Hydrolases (GH) in 3 proteins; GlycosylTransferases (GT) in 27 proteins; Carbohydrate Esterases (CE) in 1 proteins; Carbohydrate-Binding Modules (CBM) in 1 proteins

GH23
  CGC32_03785 [ASM63770.1]
GH23+CBM50
  CGC32_07500 [ASM64397.1]
GH33
  CGC32_03455 [ASM63712.1]
GT2
  CGC32_06810 [ASM64288.1]
GT4
  CGC32_02375 [ASM63540.1]
GT8
  CGC32_06275 (fragment) [ASM64195.1]
  CGC32_06270 (fragment) [ASM64194.1]
  CGC32_02000 [ASM63478.1]
  CGC32_02005 [ASM63479.1]
  CGC32_06530 [ASM64235.1]
  CGC32_00575 [ASM63225.1]
GT9
  CGC32_01070 [ASM63314.1]
  CGC32_01570 (WaaF) [ASM63400.1]
  CGC32_04995 [ASM63971.1]
  CGC32_05900 (WaaC) [ASM64130.1]
GT10
  CGC32_02160 [ASM63503.1]
  CGC32_03815 (fragment) [ASM63776.1]
GT11
  CGC32_06850 [ASM64296.1]
GT19
  CGC32_04885 [ASM63956.1]
GT25
  CGC32_04690 [ASM63920.1]
  CGC32_04565 [ASM63898.1]
  CGC32_03655 [ASM63747.1]
GT28
  CGC32_01755 (MurG) [ASM63434.1]
GT30
  CGC32_02550 [ASM63561.1]
GT51
  CGC32_03550 [ASM63728.1]
GT82
  CGC32_06220 [ASM64185.1]
GT119
  CGC32_04255 [ASM64488.1]
  CGC32_07555 [ASM64408.1]
GT121
  CGC32_05245 [ASM64015.1]
GTnc
  CGC32_05670 [ASM64087.1]
CE11
  CGC32_05310 (LpxC) [ASM64027.1]

This is Helicobacter pylori G272.